CTP biosynthesis via salvage pathway in Vicingus serpentipes

Class: Pyrimidine metabolism. Proteins placed by automatic annotation (unreviewed entries).

Sub-pathway: CTP from cytidine
Step 1 of 3: uridine/cytidine kinase (EC 2.7.1.48). Genes: FRY74_02365 (A0A5C6RZ30)
  cytidine + ATP = CMP + ADP + H(+) [RHEA:24674]
  uridine + ATP = UMP + ADP + H(+) [RHEA:16825]
